DDX5: predicted functional interactions
Reactome functional interaction network. Organism: Homo sapiens.

- DDX5 has a predicted functional interaction (classifier score) with AGO1 (0.92), CCNT1 (0.89), CHD3 (0.94), CHD4 (0.94), CLN5 (0.89), CUL4A (0.88), DDX1 (0.93), DDX17 (0.98), DDX18 (0.89), DDX3X (0.96), EED (0.91), EWSR1 (0.92), EXOSC10 (0.93), G3BP1 (0.90), HDAC1 (0.88), HDAC2 (0.88), HDGF (0.93), HNRNPH3 (0.88), HSPA5 (0.91), KHDRBS1 (0.92), MAPK10 (0.89), MBD3 (0.88), MYOD1 (0.91), NFX1 (0.89), NONO (0.88), PABPC1 (0.95), PCNA (0.88), POTEF (0.88), PPP1CB (0.88), PPP1CC (0.90), PRKDC (0.88), PSPC1 (0.88), RBM14 (0.88), RBM4 (0.88), RNF2 (0.91), RORC (0.91), RPL10 (0.93), RRP1B (0.88), RYBP (0.91), SFN (0.88), SFPQ (0.93), SMAD1 (0.91), SMAD3 (0.91), SMURF1 (0.89), SOX2 (0.91), SP1 (0.88), SQSTM1 (0.88), SRPK1 (0.93), SRPK2 (0.89), SYNCRIP (0.96), TAF15 (0.92), TARDBP (0.96), TOP1 (0.90), TRIM28 (0.88), UPF1 (0.89), WDR5 (0.88), WTAP (0.88), WWP2 (0.89), XPO1 (0.88), ZNF326 (0.88).